Basal transcription factors - Metarhizium brunneum
KEGG pathway mbrn03022
Organism: Metarhizium brunneum (Eukaryotes > Fungi > Ascomycetes > Sordariomycetes)
The steps and any description are KEGG's general ones. This genome's genes are matched to them by orthology.
Class: Genetic Information Processing > Transcription

Genes
KIN28 (26241162): cyclin-dependent kinase 7 [K02202; EC 2.7.11.22, 2.7.11.23]
tbpA_0 (26239807): transcription initiation factor TFIID TATA-box-binding protein [K03120]
toa2 (26239262): transcription initiation factor TFIIA small subunit [K03123]
sua7 (26240693): transcription initiation factor TFIIB [K03124]
TAF12 (26240362): transcription initiation factor TFIID subunit 12 [K03126]
taf13 (26242366): transcription initiation factor TFIID subunit 13 [K03127]
taf2 (26245930): transcription initiation factor TFIID subunit 2 [K03128]
taf5 (26242013): transcription initiation factor TFIID subunit 5 [K03130]
taf6 (26247139): transcription initiation factor TFIID subunit 6 [K03131]
taf7 (26240768): transcription initiation factor TFIID subunit 7 [K03132]
TAF10 (26247556): transcription initiation factor TFIID subunit 10 [K03134]
taf11 (26244489): transcription initiation factor TFIID subunit 11 [K03135]
G6M90_00g111610 (26243092): transcription initiation factor TFIIE subunit alpha [K03136]
tfa1 (26244753): transcription initiation factor TFIIE subunit alpha [K03136]
tfa2 (26239777): transcription initiation factor TFIIE subunit beta [K03137]
tfg1 (26241780): transcription initiation factor TFIIF subunit alpha [K03138]
tfg2 (26240986): transcription initiation factor TFIIF subunit beta [K03139; EC 5.6.2.-]
TAF14 (26240078): transcription initiation factor TFIID/TFIIF subunit [K03140]
tcf-29 (26239147): transcription initiation factor TFIIH subunit 1 [K03141]
ssl1 (90967719): transcription initiation factor TFIIH subunit 2 [K03142]
tfb4 (26241870): transcription initiation factor TFIIH subunit 3 [K03143]
tfb2 (26239957): transcription initiation factor TFIIH subunit 4 [K03144]
CCL1 (26242251): cyclin H [K06634]
TFB3 (26237342): CDK-activating kinase assembly factor MAT1 [K10842]
ptr8 (26238486): DNA excision repair protein ERCC-3 [K10843; EC 5.6.2.4]
rad15 (26239160): DNA excision repair protein ERCC-2 [K10844; EC 5.6.2.3]
TFB5 (26241470): TFIIH basal transcription factor complex TTD-A subunit [K10845]
TAF3 (26240968): transcription initiation factor TFIID subunit 3 [K14650]
G6M90_00g027390 (26237292): transcription initiation factor TFIID subunit 1, fungi type [K23358; EC 2.3.1.48]
